DUMP biosynthesis in Terriglobus roseus DSM 18391

Class: Pyrimidine metabolism. Proteins placed by automatic annotation (unreviewed entries).

Sub-pathway: dUMP from dCTP (dUTP route)
Step 1 of 2: dCTP deaminase (EC 3.5.4.13). Genes: dcd (Terro_2749, I3ZIB7)
  dCTP + H2O + H(+) = dUTP + NH4(+) [RHEA:22680]
